A KEGG organism pathway
Organism: Providencia zhejiangensis (Prokaryotes > Bacteria > Enterobacteria > Providencia)
Genes are placed on KEGG's reference pathway by orthology. The organism may not use every step.
Only part of this genome's gene assignments is listed here.

[Reactions]
* beta-D-Glucuronoside => D-Glucuronate. H2O + beta-D-Glucuronoside <=> D-Glucuronate + Alcohol (R01478, EC 3.2.1.31). Catalysed by beta-glucuronidase: uidA (ACE2AM_05910).
* D-Xylulose <=> D-Xylulose 5-phosphate. ATP + D-Xylulose <=> ADP + D-Xylulose 5-phosphate (R01639, EC 2.7.1.17). Catalysed by xylulokinase: xylB (ACE2AM_13040).
* D-Glucose 1-phosphate => UDP-glucose. UTP + D-Glucose 1-phosphate <=> Diphosphate + UDP-glucose (R00289, EC 2.7.7.9). Catalysed by UTP--glucose-1-phosphate uridylyltransferase: galU (ACE2AM_03960), galU (ACE2AM_09565).
* D-Glucuronate <=> D-Fructuronate (R01482, EC 5.3.1.12). Catalysed by glucuronate isomerase: uxaC (ACE2AM_10115).
* D-Galacturonate <=> D-Tagaturonate (R01983, EC 5.3.1.12). Catalysed by glucuronate isomerase: uxaC.
* D-Ribulose 5-phosphate <=> D-Xylulose 5-phosphate (R01529, EC 5.1.3.1). Catalysed by ribulose-phosphate 3-epimerase: rpe (ACE2AM_00370).

The pathway described above: Pentose and glucuronate interconversions - Providencia zhejiangensis
KEGG pathway pzn00040
Class: Metabolism > Carbohydrate metabolism
